Pathway: Pentose and glucuronate interconversions - Alternaria alternata
KEGG pathway aalt00040
Organism: Alternaria alternata (Eukaryotes > Fungi > Ascomycetes > Dothideomycetes)
Derived from the reference map by orthology, which does not show that the pathway is active here.
Class: Metabolism > Carbohydrate metabolism

Galacturonate degradation, fungi, galacturonate => glycerol (module M00630, complete in this genome):
1) D-Galacturonate => L-Galactonate. L-Galactonate + NADP+ <=> D-Galacturonate + NADPH + H+ (R07676, EC 1.1.1.365, 1.1.1.-). Catalysed by D-galacturonate reductase: CC77DRAFT_687379; D-galacturonate reductase: CC77DRAFT_451953. Alternatively: L-Galactonate + NAD+ <=> D-Galacturonate + NADH + H+ (R10565, EC 1.1.1.-). Catalysed by D-galacturonate reductase: CC77DRAFT_687379.
2) L-Galactonate => 2-Dehydro-3-deoxy-L-galactonate. L-Galactonate <=> 2-Dehydro-3-deoxy-L-galactonate + H2O (R10532, EC 4.2.1.146). Catalysed by L-galactonate dehydratase: CC77DRAFT_1017550.
3) 2-Dehydro-3-deoxy-L-galactonate => L-Glyceraldehyde. 2-Dehydro-3-deoxy-L-galactonate <=> Pyruvate + L-Glyceraldehyde (R10550, EC 4.1.2.54). Catalysed by L-threo-3-deoxy-hexylosonate aldolase: CC77DRAFT_687369.
4) L-Glyceraldehyde => Glycerol. L-Glyceraldehyde + NADPH + H+ <=> Glycerol + NADP+ (R10563, EC 1.1.1.372). Catalysed by L-glyceraldehyde reductase: CC77DRAFT_1057777, CC77DRAFT_443074.

Pectin degradation (module M00081, complete in this genome):
1) Pectin => Pectate. Pectin + n H2O <=> n Methanol + Pectate (R02362, EC 3.1.1.11). Catalysed by pectinesterase: CC77DRAFT_1006107, CC77DRAFT_1025602.
2) Pectate => Digalacturonate. Pectate + H2O <=> Digalacturonate + Pectate (R02360, EC 3.2.1.15). Catalysed by polygalacturonase: CC77DRAFT_1081377, CC77DRAFT_1082229, CC77DRAFT_541054, CC77DRAFT_929899.
3) Digalacturonate => D-Galacturonate. Digalacturonate + H2O <=> 2 D-Galacturonate (R07413, EC 3.2.1.67). Catalysed by galacturan 1,4-alpha-galacturonidase: CC77DRAFT_1017536, CC77DRAFT_1042685, CC77DRAFT_975702.

Further reactions:
- UDP-glucose <=> UDP-glucuronate. UDP-glucose + H2O + 2 NAD+ <=> UDP-glucuronate + 2 NADH + 2 H+ (R00286, EC 1.1.1.22). Catalysed by UDPglucose 6-dehydrogenase: CC77DRAFT_1038434, CC77DRAFT_1044467, CC77DRAFT_982762.
- D-Glucuronate <=> L-Gulonate. L-Gulonate + NADP+ <=> D-Glucuronate + NADPH + H+ (R01481, EC 1.1.1.2). Catalysed by alcohol dehydrogenase (NADP+): CC77DRAFT_1018892, CC77DRAFT_1056221, CC77DRAFT_404246, CC77DRAFT_407888, CC77DRAFT_926401.
- D-Glucose 1-phosphate => UDP-glucose. UTP + D-Glucose 1-phosphate <=> Diphosphate + UDP-glucose (R00289, EC 2.7.7.9). Catalysed by UTP--glucose-1-phosphate uridylyltransferase: CC77DRAFT_1042473.
- Pectate => D-Galacturonate. Pectate + H2O <=> D-Galacturonate + Pectate (R01982, EC 3.2.1.15, 3.2.1.67). Catalysed by polygalacturonase: CC77DRAFT_1081377, CC77DRAFT_1082229, CC77DRAFT_541054, CC77DRAFT_929899; galacturan 1,4-alpha-galacturonidase: CC77DRAFT_1017536, CC77DRAFT_1042685, CC77DRAFT_975702.
- Pectate => 4-(4-Deoxy-alpha-D-gluc-4-enuronosyl)-D-galacturonate. Pectate <=> 4-(4-Deoxy-alpha-D-gluc-4-enuronosyl)-D-galacturonate + Pectate (R02361, EC 4.2.2.2). Catalysed by pectate lyase: CC77DRAFT_1022368, CC77DRAFT_1031357, CC77DRAFT_1035863, CC77DRAFT_1067134, CC77DRAFT_576782; pectate lyase: CC77DRAFT_1004895, CC77DRAFT_1043109, CC77DRAFT_1048882, CC77DRAFT_1063825, CC77DRAFT_1070027, CC77DRAFT_944700.
- 2-Dehydro-3-deoxy-D-gluconate <=> (4S)-4,6-Dihydroxy-2,5-dioxohexanoate. 2-Dehydro-3-deoxy-D-gluconate + NAD+ <=> (4S)-4,6-Dihydroxy-2,5-dioxohexanoate + NADH + H+ (R01542, EC 1.1.1.127). Catalysed by 2-dehydro-3-deoxy-D-gluconate 5-dehydrogenase: CC77DRAFT_1044062.

Other genes on the map:
- CC77DRAFT_946710: pectate lyase

Modules complete in this genome:
- Galacturonate degradation, fungi, galacturonate => glycerol (M00630)
- Pectin degradation (M00081)
